A KEGG organism pathway
Organism: Erwinia rhapontici (Prokaryotes > Bacteria > Enterobacteria > Erwinia)
The steps and any description are KEGG's general ones. This genome's genes are matched to them by orthology.

Genes
cysE (LJN55_22775): serine O-acetyltransferase [K00640; EC 2.3.1.30]
wecA (LJN55_22170): UDP-N-acetylglucosamine--undecaprenyl-phosphate N-acetylglucosaminephosphotransferase [K02851; EC 2.7.8.33, 2.7.8.35]
rffM (LJN55_22125): lipopolysaccharide N-acetylmannosaminouronosyltransferase [K02852; EC 2.4.1.180]
LJN55_22135: TDP-N-acetylfucosamine:lipid II N-acetylfucosaminyltransferase [K12582; EC 2.4.1.325]
LJN55_15230: glycosyltransferase family 2 protein [K16700; EC 2.4.-.-]
LJN55_15200: colanic acid biosynthesis glycosyltransferase WcaL [K16703; EC 2.4.-.-]
wcaK (LJN55_15205): colanic acid/amylovoran biosynthesis protein WcaK/AmsJ [K16710]

The pathway described above: Exopolysaccharide biosynthesis - Erwinia rhapontici
KEGG pathway erp00543
Class: Metabolism > Glycan biosynthesis and metabolism
